L-lysine biosynthesis via DAP pathway in Niallia alba

Class: Amino-acid biosynthesis. Proteins placed by automatic annotation (unreviewed entries).

Sub-pathway: (S)-tetrahydrodipicolinate from L-aspartate
Step 1 of 4: aspartate kinase (EC 2.7.2.4). Genes: HHU08_03930 (A0A7Y0K5H3), dapG (HHU08_10345, A0A7Y0K7S3), HHU08_17245 (A0A7Y0KA62)
  L-aspartate + ATP = 4-phospho-L-aspartate + ADP [RHEA:23776]
Step 2 of 4: aspartate-semialdehyde dehydrogenase (EC 1.2.1.11). Genes: asd (HHU08_10340, A0A7Y0K8C5)
  L-aspartate 4-semialdehyde + phosphate + NADP(+) = 4-phospho-L-aspartate + NADPH + H(+) [RHEA:24284]
Step 3 of 4: 4-hydroxy-tetrahydrodipicolinate synthase (EC 4.3.3.7). Genes: dapA (HHU08_08155, A0A7Y0K7J1), dapA (HHU08_10350, A0A7Y0K909)
  L-aspartate 4-semialdehyde + pyruvate = (2S,4S)-4-hydroxy-2,3,4,5-tetrahydrodipicolinate + H2O + H(+) [RHEA:34171]
Step 4 of 4: 4-hydroxy-tetrahydrodipicolinate reductase (EC 1.17.1.8). Genes: dapB (HHU08_14710, A0A7Y0K9M6)
  (S)-2,3,4,5-tetrahydrodipicolinate + NAD(+) + H2O = (2S,4S)-4-hydroxy-2,3,4,5-tetrahydrodipicolinate + NADH + H(+) [RHEA:35323]
  (S)-2,3,4,5-tetrahydrodipicolinate + NADP(+) + H2O = (2S,4S)-4-hydroxy-2,3,4,5-tetrahydrodipicolinate + NADPH + H(+) [RHEA:35331]

Sub-pathway: LL-2,6-diaminopimelate from (S)-tetrahydrodipicolinate (acetylase route)
Step 1 of 3: tetrahydrodipicolinate N-acetyltransferase (EC 2.3.1.89). Genes: dapD (HHU08_09235, A0A7Y0PLM5)
  (S)-2,3,4,5-tetrahydrodipicolinate + acetyl-CoA + H2O = L-2-acetamido-6-oxoheptanedioate + CoA [RHEA:13085]
Step 3 of 3: N-acetyldiaminopimelate deacetylase (EC 3.5.1.47). Genes: HHU08_09240 (A0A7Y0PLQ4)
  N-acetyl-(2S,6S)-2,6-diaminopimelate + H2O = (2S,6S)-2,6-diaminopimelate + acetate [RHEA:20405]

Sub-pathway: DL-2,6-diaminopimelate from LL-2,6-diaminopimelate
Step 1 of 1: diaminopimelate epimerase (EC 5.1.1.7). Genes: dapF (HHU08_14115, A0A7Y0K9P1)
  (2S,6S)-2,6-diaminopimelate = meso-2,6-diaminopimelate [RHEA:15393]

Sub-pathway: L-lysine from DL-2,6-diaminopimelate
Step 1 of 1: diaminopimelate decarboxylase (EC 4.1.1.20). Genes: lysA (HHU08_15070, A0A7Y0K9I6)
  meso-2,6-diaminopimelate + H(+) = L-lysine + CO2 [RHEA:15101]
